A KEGG organism pathway
Organism: Telmatocola sphagniphila (Prokaryotes > Bacteria > Planctomycetota > Telmatocola)
The steps and any description are KEGG's general ones. This genome's genes are matched to them by orthology.

Reaction sequence 1:
1. UDP-glucose => UDP-glucuronate. UDP-glucose + H2O + 2 NAD+ <=> UDP-glucuronate + 2 NADH + 2 H+ (R00286, EC 1.1.1.22). Catalysed by UDPglucose 6-dehydrogenase: KIH39_24230.
2. UDP-glucuronate <=> UDP-D-galacturonate (R01385, EC 5.1.3.6). Catalysed by UDP-glucuronate 4-epimerase: KIH39_24680.

Further reactions:
L-Gulonate <=> L-Gulono-1,4-lactone. L-Gulono-1,4-lactone + H2O <=> L-Gulonate (R02933, EC 3.1.1.17). Catalysed by gluconolactonase: KIH39_21710, KIH39_26095, KIH39_06230.
L-Xylulose 5-phosphate => L-Ribulose 5-phosphate. L-Ribulose 5-phosphate <=> L-Xylulose 5-phosphate (R03244, EC 5.1.3.22). Catalysed by L-ribulose-5-phosphate 3-epimerase: KIH39_12845, KIH39_13170, KIH39_17180, KIH39_01785.
GDP-mannose <=> GDP-L-galactose (R00889, EC 5.1.3.18). Catalysed by GDP-D-mannose 3', 5'-epimerase: KIH39_07675.
D-Glucuronolactone <=> D-Glucarate. D-Glucuronolactone + NAD+ + 2 H2O <=> D-Glucarate + NADH + H+ (R02957, EC 1.2.1.3). Catalysed by aldehyde dehydrogenase (NAD+): KIH39_13395, KIH39_03590.
2,5-Dioxopentanoate <=> 2-Oxoglutarate. 2,5-Dioxopentanoate + NADP+ + H2O <=> 2-Oxoglutarate + NADPH + H+ (R00264, EC 1.2.1.3). Catalysed by aldehyde dehydrogenase (NAD+): KIH39_13395, KIH39_03590.
GDP-mannose <=> GDP-L-gulose (R07672, EC 5.1.3.18). Catalysed by GDP-D-mannose 3', 5'-epimerase: KIH39_07675.
GDP-L-gulose <=> GDP-L-galactose (R07673, EC 5.1.3.-). Catalysed by GDP-D-mannose 3', 5'-epimerase: KIH39_07675.
2-Dehydro-3-deoxy-D-xylonate <=> 2,5-Dioxopentanoate. 2-Dehydro-3-deoxy-D-xylonate <=> 2,5-Dioxopentanoate + H2O (R09186, EC 4.2.1.141). Catalysed by 2-dehydro-3-deoxy-D-arabinonate dehydratase: KIH39_25615.
D-Galactarate <=> 5-Dehydro-4-deoxy-D-glucarate. D-Galactarate <=> 5-Dehydro-4-deoxy-D-glucarate + H2O (R05608, EC 4.2.1.42). Catalysed by L-talarate/galactarate dehydratase: KIH39_25300.

The pathway described above: Ascorbate and aldarate metabolism - Telmatocola sphagniphila
KEGG pathway tsph00053
Class: Metabolism > Carbohydrate metabolism

Modules complete in this genome:
UDP-GlcA/GalA biosynthesis, UDP-Glc => UDP-GlcA => UDP-GalA (M00999)
